Organism: Lonicera japonica
Source: MapMan bin assignment (PLAZA 5.0)

Genes assigned to this bin (2):
- Lj4C115G25
- Lju41A7G39

MapMan bin: Protein homeostasis > ubiquitin-proteasome system > membrane-associated protein degradation > ER-associated protein degradation (ERAD) > substrate processing > E4 multiubiquitination enzyme (UFD2)
Identifier: 19.2.4.2.3.1
Parent bin: Protein homeostasis > ubiquitin-proteasome system > membrane-associated protein degradation > ER-associated protein degradation (ERAD) > substrate processing
